One subsystem of AGORA2 Desmospora sp 8437, a genome-scale metabolic model of Desmospora sp 8437, version 2.01: 17 reactions and 25 genes.

reaction | equation | compartment | EC | gene rule | PMID
aspartate kinase, irreversible | L-aspartate + ATP => 4-Phospho-L-aspartate + ADP | cytosol | - | HMPREF9374_RS00210 or HMPREF9374_RS02955 | -
aspartate-semialdehyde dehydrogenase | L-Aspartate 4-semialdehyde + NADP+ + phosphate <=> 4-Phospho-L-aspartate + H+ + NADPH | cytosol | 1.2.1.11 | HMPREF9374_RS02960 | -
choline dehydrogenase | Choline + NAD+ => betaine aldehyde + H+ + NADH | cytosol | 1.1.1.-, 1.1.1.1 | HMPREF9374_RS04795 or HMPREF9374_RS03750 | -
homoserine dehydrogenase (NADH) | L-homoserine + NAD+ <=> L-Aspartate 4-semialdehyde + H+ + NADH | cytosol | 1.1.1.3 | HMPREF9374_RS00675 or HMPREF9374_RS08465 | -
homoserine dehydrogenase (NADPH) | L-homoserine + NADP+ <=> L-Aspartate 4-semialdehyde + H+ + NADPH | cytosol | 1.1.1.3 | HMPREF9374_RS08465 or HMPREF9374_RS00675 | -
homoserine kinase | ATP + L-homoserine => ADP + H+ + O-phosphonato-L-homoserine(2-) | cytosol | 2.7.1.39 | HMPREF9374_RS03760 or HMPREF9374_RS00685 | -
Threonine Synthase | H2O + O-phosphonato-L-homoserine(2-) => phosphate + L-threonine | cytosol | 4.2.3.1 | HMPREF9374_RS07215 or HMPREF9374_RS00680 | -
Threonine Aldolase | L-threonine <=> Acetaldehyde + Glycine | cytosol | 4.1.2.5 | HMPREF9374_RS17670 | -
glycine-cleavage complex | Glycine + H+ + Lipoylprotein => S-Aminomethyldihydrolipoylprotein + CO2 | cytosol | 1.4.4.2 | HMPREF9374_RS01025 or HMPREF9374_RS01020 | -
glycine cleavage complex | S-Aminomethyldihydrolipoylprotein + 5,6,7,8-Tetrahydrofolate => Dihydrolipolprotein + 5,10-Methylenetetrahydrofolate + Ammonium | cytosol | 2.1.2.10 | HMPREF9374_RS01015 and HMPREF9374_RS13835 | -
glycine-cleavage complex | Dihydrolipolprotein + NAD+ => H+ + Lipoylprotein + NADH | cytosol | 1.8.1.4 | (HMPREF9374_RS13835 and unknown gene) or (HMPREF9374_RS01025 and HMPREF9374_RS13835 and HMPREF9374_RS01020) | -
Glycine Hydroxymethyltransferase, Reversible | L-serine + 5,6,7,8-Tetrahydrofolate <=> Glycine + H2O + 5,10-Methylenetetrahydrofolate | cytosol | 2.1.2.1 | HMPREF9374_RS10490 | -
glycine C-acetyltransferase | Acetyl-CoA + Glycine <=> L-2-amino-3-oxobutanoic acid + CoA | cytosol | 2.3.1.29 | HMPREF9374_RS02760 | -
L-threonine dehydrogenase | NAD+ + L-threonine => L-2-amino-3-oxobutanoic acid + H+ + NADH | cytosol | 1.1.1.103 | HMPREF9374_RS02765 | -
L-Threonine Deaminase | L-threonine => 2-Oxobutanoate + Ammonium | cytosol | 4.3.1.19 | HMPREF9374_RS04245 | -
3-Phospho-D-glycerateNAD+ 2-oxidoreductase | 3-Phospho-D-glycerate + NAD+ <=> 3-phosphonatooxypyruvate(3-) + H+ + NADH | cytosol | 1.1.1.95 | HMPREF9374_RS16850 or HMPREF9374_RS07350 or HMPREF9374_RS01810 or HMPREF9374_RS08670 | -
Phosphoserine Phosphatase (L-Serine) | H2O + O-Phospho-L-serine => phosphate + L-serine | cytosol | 3.1.3.3 | HMPREF9374_RS08490 | -

Subsystem: Glycine, serine, alanine, and threonine metabolism